L-phenylalanine biosynthesis in Rhodoferax sediminis

Class: Amino-acid biosynthesis. Proteins placed by automatic annotation (unreviewed entries).

Sub-pathway: phenylpyruvate from prephenate
Step 1 of 1: prephenate dehydratase (EC 4.2.1.51); chorismate mutase (EC 5.4.99.5). Genes: pheA (EUB48_06815, A0A515D9F0)
  prephenate + H(+) = 3-phenylpyruvate + CO2 + H2O [RHEA:21648]
  chorismate = prephenate [RHEA:13897]
